Oxidative phosphorylation in Kocuria tytonis

Class: Energy metabolism. Proteins placed by automatic annotation (unreviewed entries).

Member: cytochrome-c oxidase (EC 7.1.1.9). Genes: ctaD (C1C97_001595, A0A495A8M5)
  4 Fe(II)-[cytochrome c] + O2 + 8 H(+)(in) = 4 Fe(III)-[cytochrome c] + 2 H2O + 4 H(+)(out) [RHEA:11436]
